MapMan bin: Protein biosynthesis > organelle machinery > plastidial ribosome biogenesis > small ribosomal subunit proteome
Species: Manihot esculenta
Database: MapMan bin assignment (MapMan store resource 540)
Identifier: 17.6.2.3
Parent bin: Protein biosynthesis > organelle machinery > plastidial ribosome biogenesis
Child terms with annotated genes: Protein biosynthesis > organelle machinery > plastidial ribosome biogenesis > small ribosomal subunit proteome > component bS1c (1); Protein biosynthesis > organelle machinery > plastidial ribosome biogenesis > small ribosomal subunit proteome > component uS10c (2); Protein biosynthesis > organelle machinery > plastidial ribosome biogenesis > small ribosomal subunit proteome > component uS11c (1); Protein biosynthesis > organelle machinery > plastidial ribosome biogenesis > small ribosomal subunit proteome > component uS12c (1); Protein biosynthesis > organelle machinery > plastidial ribosome biogenesis > small ribosomal subunit proteome > component uS14c (1); Protein biosynthesis > organelle machinery > plastidial ribosome biogenesis > small ribosomal subunit proteome > component uS15c (1); Protein biosynthesis > organelle machinery > plastidial ribosome biogenesis > small ribosomal subunit proteome > component bS16c (1); Protein biosynthesis > organelle machinery > plastidial ribosome biogenesis > small ribosomal subunit proteome > component uS17c (1); Protein biosynthesis > organelle machinery > plastidial ribosome biogenesis > small ribosomal subunit proteome > component bS18c (1); Protein biosynthesis > organelle machinery > plastidial ribosome biogenesis > small ribosomal subunit proteome > component uS19c (1); Protein biosynthesis > organelle machinery > plastidial ribosome biogenesis > small ribosomal subunit proteome > component uS2c (1); Protein biosynthesis > organelle machinery > plastidial ribosome biogenesis > small ribosomal subunit proteome > component bS20c (1); Protein biosynthesis > organelle machinery > plastidial ribosome biogenesis > small ribosomal subunit proteome > component bS21c or bS21m (2); Protein biosynthesis > organelle machinery > plastidial ribosome biogenesis > small ribosomal subunit proteome > component cS22 (1); Protein biosynthesis > organelle machinery > plastidial ribosome biogenesis > small ribosomal subunit proteome > component cS23 (3); Protein biosynthesis > organelle machinery > plastidial ribosome biogenesis > small ribosomal subunit proteome > component bTHXc (1); Protein biosynthesis > organelle machinery > plastidial ribosome biogenesis > small ribosomal subunit proteome > component uS3c (1); Protein biosynthesis > organelle machinery > plastidial ribosome biogenesis > small ribosomal subunit proteome > component uS4c (1); Protein biosynthesis > organelle machinery > plastidial ribosome biogenesis > small ribosomal subunit proteome > component uS5c (1); Protein biosynthesis > organelle machinery > plastidial ribosome biogenesis > small ribosomal subunit proteome > component uS6c (1); Protein biosynthesis > organelle machinery > plastidial ribosome biogenesis > small ribosomal subunit proteome > component uS7c (2); Protein biosynthesis > organelle machinery > plastidial ribosome biogenesis > small ribosomal subunit proteome > component uS8c (1); Protein biosynthesis > organelle machinery > plastidial ribosome biogenesis > small ribosomal subunit proteome > component uS9c (1)

Protein biosynthesis > organelle machinery > plastidial ribosome biogenesis > small ribosomal subunit proteome > component bS1c (1):
- LOC110602105 (30S ribosomal protein S1, chloroplastic)

Protein biosynthesis > organelle machinery > plastidial ribosome biogenesis > small ribosomal subunit proteome > component uS10c (2):
- manes.03g139700
- LOC110601031 (30S ribosomal protein S10, chloroplastic)

Protein biosynthesis > organelle machinery > plastidial ribosome biogenesis > small ribosomal subunit proteome > component uS11c (1):
- rps11 (ribosomal protein S11)

Protein biosynthesis > organelle machinery > plastidial ribosome biogenesis > small ribosomal subunit proteome > component uS12c (1):
b1nwc9

Protein biosynthesis > organelle machinery > plastidial ribosome biogenesis > small ribosomal subunit proteome > component uS14c (1):
- rps14 (ribosomal protein S14)

Protein biosynthesis > organelle machinery > plastidial ribosome biogenesis > small ribosomal subunit proteome > component uS15c (1):
rps15

Protein biosynthesis > organelle machinery > plastidial ribosome biogenesis > small ribosomal subunit proteome > component bS16c (1):
rps16

Protein biosynthesis > organelle machinery > plastidial ribosome biogenesis > small ribosomal subunit proteome > component uS17c (1):
LOC110612771

Protein biosynthesis > organelle machinery > plastidial ribosome biogenesis > small ribosomal subunit proteome > component bS18c (1):
rps18

Protein biosynthesis > organelle machinery > plastidial ribosome biogenesis > small ribosomal subunit proteome > component uS19c (1):
- rps19 (ribosomal protein S19)

Protein biosynthesis > organelle machinery > plastidial ribosome biogenesis > small ribosomal subunit proteome > component uS2c (1):
- rps2 (ribosomal protein S2)

Protein biosynthesis > organelle machinery > plastidial ribosome biogenesis > small ribosomal subunit proteome > component bS20c (1):
LOC110600858

Protein biosynthesis > organelle machinery > plastidial ribosome biogenesis > small ribosomal subunit proteome > component bS21c or bS21m (2):
- LOC110605614 (30S ribosomal protein S21, chloroplastic)
- LOC110601036 (30S ribosomal protein S21, chloroplastic)

Protein biosynthesis > organelle machinery > plastidial ribosome biogenesis > small ribosomal subunit proteome > component cS22 (1):
LOC110625047

Protein biosynthesis > organelle machinery > plastidial ribosome biogenesis > small ribosomal subunit proteome > component cS23 (3):
LOC110616933 LOC110626621 LOC110631373

Protein biosynthesis > organelle machinery > plastidial ribosome biogenesis > small ribosomal subunit proteome > component bTHXc (1):
LOC110620262

Protein biosynthesis > organelle machinery > plastidial ribosome biogenesis > small ribosomal subunit proteome > component uS3c (1):
- rps3 (ribosomal protein S3)

Protein biosynthesis > organelle machinery > plastidial ribosome biogenesis > small ribosomal subunit proteome > component uS4c (1):
rps4

Protein biosynthesis > organelle machinery > plastidial ribosome biogenesis > small ribosomal subunit proteome > component uS5c (1):
LOC110604059

Protein biosynthesis > organelle machinery > plastidial ribosome biogenesis > small ribosomal subunit proteome > component uS6c (1):
manes.11g077900

Protein biosynthesis > organelle machinery > plastidial ribosome biogenesis > small ribosomal subunit proteome > component uS7c (2):
- b1nwj5
- manes.17g021700

Protein biosynthesis > organelle machinery > plastidial ribosome biogenesis > small ribosomal subunit proteome > component uS8c (1):
rps8

Protein biosynthesis > organelle machinery > plastidial ribosome biogenesis > small ribosomal subunit proteome > component uS9c (1):
- LOC110616350 (30S ribosomal protein S9, chloroplastic)
